Organism: Marinobacter profundi. Proteins placed by automatic annotation (unreviewed entries).

Member: glycine hydroxymethyltransferase (EC 2.1.2.1). Genes: glyA (CLH61_15510, A0A2G1UHN3)
  (6R)-5,10-methylene-5,6,7,8-tetrahydrofolate + glycine + H2O = (6S)-5,6,7,8-tetrahydrofolate + L-serine [RHEA:15481]
Member: methylenetetrahydrofolate reductase (NADH) (EC 1.5.1.54); methylenetetrahydrofolate reductase [NAD(P)H] (EC 1.5.1.20). Genes: metF (CLH61_07080, A0A2G1UN76)
  (6S)-5-methyl-5,6,7,8-tetrahydrofolate + NAD(+) = (6R)-5,10-methylene-5,6,7,8-tetrahydrofolate + NADH + H(+) [RHEA:19821]
Member: methenyltetrahydrofolate cyclohydrolase (EC 3.5.4.9); methylenetetrahydrofolate dehydrogenase (NADP(+)) (EC 1.5.1.5). Genes: folD (CLH61_04635, A0A2G1UPD1)
  (6R)-5,10-methenyltetrahydrofolate + H2O = (6R)-10-formyltetrahydrofolate + H(+) [RHEA:23700]
  (6R)-5,10-methylene-5,6,7,8-tetrahydrofolate + NADP(+) = (6R)-5,10-methenyltetrahydrofolate + NADPH [RHEA:22812]

Pathway: tetrahydrofolate interconversion (one-carbon metabolism) in Marinobacter profundi.
